Organism: Crinalium epipsammum PCC 9333, genome GCF_000317495.1 (Cyanobacteriota); 10 of 11 orthologous groups of one pathway present.

- IlvA, Threonine deaminase (COG1171; EC 4.3.1.19): CRI9333_RS12980 (WP_015203624.1, 503 aa), CRI9333_RS16030 (WP_015204216.1, 340 aa)
- IlvB, Acetolactate synthase large subunit (COG0028; EC 2.2.1.6): CRI9333_RS00945 (WP_041226198.1, 615 aa), CRI9333_RS15295 (WP_015204074.1, 545 aa)
- IlvH, Acetolactate synthase small subunit (COG0440; EC 2.2.1.6): CRI9333_RS20775 (WP_015205120.1, 172 aa)
- IlvC, Ketol-acid reductoisomerase (COG0059; EC 1.1.1.86): CRI9333_RS16040 (WP_015204218.1, 332 aa)
- IlvD, Dihydroxyacid dehydratase (COG0129; EC 4.2.1.9): CRI9333_RS06485 (WP_041225966.1, 560 aa)
- LeuA, Isopropylmalate synthase (COG0119; EC 2.3.3.13): CRI9333_RS01830 (WP_015201496.1, 548 aa), CRI9333_RS06025 (WP_015202275.1, 550 aa), CRI9333_RS14660 (WP_015203944.1, 538 aa)
- LeuC, 3-isopropylmalate dehydratase large subunit (COG0065; EC 4.2.1.33): CRI9333_RS16985 (WP_015204407.1, 440 aa)
- LeuD, 3-isopropylmalate dehydratase small subunit (COG0066; EC 4.2.1.33): CRI9333_RS11810 (WP_015203402.1, 180 aa)
- IlvE, Branched-chain amino acid aminotransferase (COG0115; EC 2.6.1.42): CRI9333_RS15975 (WP_015204205.1, 263 aa), CRI9333_RS16320 (WP_015204274.1, 286 aa)
- AspB, Alanine aminotransferase (COG0436; EC 2.6.1.2): CRI9333_RS00425 (WP_015201232.1, 388 aa), CRI9333_RS03800 (WP_015201835.1, 387 aa), CRI9333_RS04065 (WP_015201889.1, 411 aa), CRI9333_RS18850 (WP_015204763.1, 389 aa), CRI9333_RS22085 (WP_015205378.1, 401 aa)
Not found in this genome: TyrB (COG1448)

Pathway or system: Isoleucine, leucine, valine biosynthesis.
